# Proteasome - Tachysurus vachellii
KEGG pathway tvc03050
Organism: Tachysurus vachellii (Eukaryotes > Animals > Fishes > Siluriformes)
Derived from the reference map by orthology, which does not show that the pathway is active here.
Class: Genetic Information Processing > Folding, sorting and degradation

[Genes]
- psma1 (132856266): proteasome subunit alpha type-1 [K02725; EC 3.4.25.1]
- psma2a (132840083): proteasome subunit alpha type-2 [K02726; EC 3.4.25.1]
- psma2b (132864132): proteasome_alpha_type_2 domain-containing protein [K02726; EC 3.4.25.1]
- psma3 (132852640): proteasome subunit alpha type-3 [K02727; EC 3.4.25.1]
- psma4 (132857145): proteasome subunit alpha type-4 [K02728; EC 3.4.25.1]
- psma5 (132838269): proteasome subunit alpha type-5 [K02729; EC 3.4.25.1]
- 132843004: proteasome subunit alpha type-6-like [K02730; EC 3.4.25.1]
- psma6a (132852147): proteasome subunit alpha type-6a [K02730; EC 3.4.25.1]
- psma6l (132858243): proteasome 20S subunit alpha 6, like [K02730; EC 3.4.25.1]
- psma8 (132843355): proteasome subunit alpha-type 8 [K02731; EC 3.4.25.1]
- 132862473: proteasome subunit alpha type-7-like [K02731; EC 3.4.25.1]
- psmb1 (132847008): proteasome subunit beta type-1 [K02732; EC 3.4.25.1]
- psmb2 (132864246): proteasome subunit beta type-2 [K02734; EC 3.4.25.1]
- psmb3 (132844763): proteasome subunit beta type-3 [K02735; EC 3.4.25.1]
- psmb4 (132864005): proteasome subunit beta type-4 [K02736; EC 3.4.25.1]
- psmb5 (132848312): proteasome subunit beta type-5 [K02737; EC 3.4.25.1]
- psmb12 (132839644): proteasome 20S subunit beta 12 [K02738; EC 3.4.25.1]
- psmb6 (132841401): proteasome subunit beta type-6 [K02738; EC 3.4.25.1]
- psmb13a (132839237): proteasome 20S subunit beta 13a [K02739; EC 3.4.25.1]
- psmb10 (132857210): proteasome subunit beta type-10 [K02739; EC 3.4.25.1]
- psmb7 (132860241): proteasome subunit beta type-7 [K02739; EC 3.4.25.1]
- psmb8a (132839238): proteasome subunit beta type-8 [K02740; EC 3.4.25.1]
- psmb9a (132839653): proteasome subunit beta type-9 [K02741; EC 3.4.25.1]
- psmd2 (132858013): 26S proteasome regulatory subunit N1 [K03028]
- psmd4a (132842846): 26S proteasome regulatory subunit N10 [K03029]
- psmd14 (132849960): 26S proteasome regulatory subunit N11 [K03030]
- psmd8 (132851078): 26S proteasome regulatory subunit N12 [K03031]
- psmd1 (132854872): 26S proteasome regulatory subunit N2 [K03032]
- psmd3 (132837675): 26S proteasome regulatory subunit N3 [K03033]
- psmd12 (132844859): 26S proteasome regulatory subunit N5 [K03035]
- psmd11b (132838426): 26S proteasome regulatory subunit N6 [K03036]
- 132857818: 26S proteasome regulatory subunit N6 [K03036]
- psmd6 (132838439): 26S proteasome regulatory subunit N7 [K03037]
- psmd7 (132848071): 26S proteasome regulatory subunit N8 [K03038]
- psmd13 (132856134): 26S proteasome regulatory subunit N9 [K03039]
- 132856957: 26S proteasome regulatory subunit N9 [K03039]
- psmc2 (132859428): 26S proteasome regulatory subunit T1 [K03061]
- 132842999: 26S proteasome regulatory subunit T2 [K03062]
- psmc1a (132852459): 26S proteasome regulatory subunit T2 [K03062]
- psmc4 (132840381): 26S proteasome regulatory subunit T3 [K03063]
- psmc6 (132842975): 26S proteasome regulatory subunit T4 [K03064]
- psmc3 (132838916): 26S proteasome regulatory subunit T5 [K03065]
- psmc5 (132841195): 26S proteasome regulatory subunit T6 [K03066]
- ifng1 (132859071): interferon gamma 1 isoform X1 [K04687]
- 132861864: 26S proteasome regulatory subunit N13 [K06691]
- adrm1 (132862448): 26S proteasome regulatory subunit N13 [K06691]
- psmd9 (132855207): 26S proteasome regulatory subunit N4 [K06693]
- psme1 (132846358): proteasome activator subunit 1 (PA28 alpha) [K06696]
- psme2 (132840971): proteasome activator subunit 2 (PA28 beta) [K06697]
- psme3 (132838596): proteasome activator complex subunit 3 [K06698]
- psme4b (132837785): proteasome activator subunit 4 [K06699]
- psmf1 (132844704): proteasome inhibitor PI31 subunit [K06700]
- 132844784: proteasome inhibitor PI31 subunit-like [K06700]
- psmb11b (132862541): proteasome subunit beta type-11b [K11598; EC 3.4.25.1]
- pomp (132859912): proteasome maturation protein [K11599]
